# Platelet activation - Papio anubis (olive baboon)
KEGG pathway panu04611
Organism: Papio anubis (olive baboon) (Eukaryotes > Animals > Mammals > Primates)
Derived from the reference map by orthology, which does not show that the pathway is active here.
Class: Organismal Systems > Immune system

Platelets play a key and beneficial role for primary hemostasis on the disruption of the integrity of vessel wall. Platelet adhesion and activation at sites of vascular wall injury is initiated by adhesion to adhesive macromolecules, such as collagen and von Willebrand factor (vWF), or by soluble platelet agonists, such as ADP, thrombin, and thromboxane A2. Different receptors are stimulated by various agonists, almost converging in increasing intracellular Ca2+ concentration that stimulate platelet shape change and granule secretion and ultimately induce the "inside-out" signaling process leading to activation of the ligand-binding function of integrin alpha IIb beta 3. Binding of alpha IIb beta 3 to its ligands, mainly fibrinogen, mediates platelet adhesion and aggregation and triggers "outside-in" signaling, resulting in platelet spreading, additional granule secretion, stabilization of platelet adhesion and aggregation, and clot retraction.

[Interactions and regulation (reference wiring, genes placed by orthology)]
  Thromboxane A2 activates TBXA2R.
  TBXA2R activates GNA13 and GNAQ.
  GNA13 activates ARHGEF1/ARHGEF12.
  ARHGEF1/ARHGEF12 activates RHOA.
  RHOA activates ROCK1/ROCK2.
  ROCK1/ROCK2 activates PPP1CA group (PPP1CA, PPP1CB, PPP1CC, PPP1R12A) by phosphorylation.
  PPP1CA group activates 101015341 [MYL12]/101016648 [MYL12] by dephosphorylation.
  GNAQ activates PLCB1 group (PLCB1, PLCB4, PLCB2, PLCB3).
  PLCB1 group activates D-myo-Inositol 1,4,5-trisphosphate and Diacylglycerol.
  D-myo-Inositol 1,4,5-trisphosphate activates ITPR1/ITPR2/ITPR3.
  Diacylglycerol activates PRKCZ/PRKCI and RASGRP1/RASGRP2.
  RASGRP1/RASGRP2 activates RAP1A/RAP1B.
  RASGRP1/RASGRP2 indirectly activates PLA2G4E group (PLA2G4E, PLA2G4D, PLA2G4C, PLA2G4F, PLA2G4A, 101000142 [PLA2G4]).
  RAP1A/RAP1B activates 101007826 [APBB1IP].
  101007826 [APBB1IP] activates TLN1/101009767 [TLN]/116268521 [TLN].
  TLN1/101009767 [TLN]/116268521 [TLN] activates ITGA2B/ITGB3.
  ITGA2B/ITGB3 activates GNA13.
  ITGA2B/ITGB3 binds FGA/FGB/FGG.
  GNA13 activates SRC.
  SRC activates ARHGAP35 by phosphorylation.
  SRC activates FCGR2A.
  ARHGAP35 inhibits RHOA.
  FCGR2A activates SYK.
  SYK activates PLCG2.
  PLCG2 activates D-myo-Inositol 1,4,5-trisphosphate and Diacylglycerol.
  PLA2G4E group activates Arachidonate.
  PRKCZ/PRKCI activates RAP1A/RAP1B.
  F2 activates F2R/F2RL3.
  F2R/F2RL3 activates GNA13 and GNAQ.
  ATP activates P2RX1/101009613 [P2RX1].
  STIM1 indirectly activates ORAI1.
  ADP activates P2RX1/101009613 [P2RX1], P2RY1 and P2RY12.
  P2RY1 activates GNAQ.
  P2RY12 activates GNAI3/GNAI2/GNAI1.
  GNAI3/GNAI2/GNAI1 activates PIK3CG/PIK3R6/PIK3R5.
  GNAI3/GNAI2/GNAI1 inhibits ADCY1 group (ADCY1, ADCY2, ADCY3, ADCY4, ADCY5, ADCY6, ADCY7, ADCY8, ADCY9).
  ADCY1 group activates 3',5'-Cyclic AMP.
  3',5'-Cyclic AMP inhibits ITPR1/ITPR2/ITPR3.
  3',5'-Cyclic AMP activates PRKACA/PRKACB/PRKACG.
  PRKACA/PRKACB/PRKACG activates VASP by phosphorylation.
  VASP activates ACTG1/ACTB/110741987 [ACTB_G1].
  ACTG1/ACTB/110741987 [ACTB_G1] activates ITGA2B/ITGB3.
  Calcium cation activates MYLK4 group (MYLK4, MYLK3, MYLK, MYLK2) and RASGRP1/RASGRP2.
  MYLK4 group activates 101015341 [MYL12]/101016648 [MYL12] by phosphorylation.
  FERMT3 activates ITGA2B/ITGB3.
  COL1A1/COL1A2/COL3A1 activates GP6 and ITGA2/ITGB1.
  GP6 binds LYN, FYN and FCER1G.
  FCER1G binds SYK.
  FCER1G activates PIK3CD group (PIK3CD, PIK3CA, PIK3CB, PIK3R1, PIK3R3, PIK3R2).
  PIK3CD group indirectly activates the complex of LCP2 + BTK + PLCG2 and AKT2/AKT3/AKT1.
  AKT2/AKT3/AKT1 activates NOS3 by phosphorylation.
  NOS3 activates Nitric oxide.
  Nitric oxide activates GUCY1A2 group (GUCY1A2, GUCY1A1, GUCY1B1, 101006944 [GUCY1B]).
  GUCY1A2 group activates 3',5'-Cyclic GMP.
  3',5'-Cyclic GMP activates PRKG2.
  PRKG2 activates MAPK12 group (MAPK12, MAPK11, MAPK14, MAPK13).
  MAPK12 group activates MAPK3/MAPK1.
  MAPK3/MAPK1 indirectly activates PLA2G4E group.
  FYN activates FCER1G by phosphorylation.
  LYN activates FCER1G by phosphorylation.
  ITGA2/ITGB1 activates PIK3CD group.
  Prostaglandin I2 activates PTGIR.
  PTGIR activates 101006785 [GNAS]/103887915 [GNAS].
  101006785 [GNAS]/103887915 [GNAS] activates ADCY1 group.
  Phosphatidylinositol-3,4,5-trisphosphate activates RASGRP1/RASGRP2 and AKT2/AKT3/AKT1.
  ADAMTS13 inhibits VWF.
  VWF activates the complex of GP1BA + GP1BB + GP9 + GP5.
  The complex of GP1BA + GP1BB + GP9 + GP5 binds LYN.
  The complex of GP1BA + GP1BB + GP9 + GP5 activates PIK3CD group.
  PTGS1 activates Prostaglandin H2 and Prostaglandin G2.
  TBXAS1 activates Thromboxane A2.

[Genes]
  RASGRP2 (100137599): RAS guanyl-releasing protein 2 [K12361]
  AKT2 (100381179): RAC-beta serine/threonine-protein kinase [K04456; EC 2.7.11.1]
  PIK3R1 (100510873): phosphatidylinositol 3-kinase regulatory subunit alpha isoform X4 [K02649]
  ACTG1 (100997319): actin, cytoplasmic 2 [K05692]
  AKT3 (100997634): RAC-gamma serine/threonine-protein kinase isoform X1 [K04456; EC 2.7.11.1]
  ROCK1 (100997671): rho-associated protein kinase 1 isoform X2 [K04514; EC 2.7.11.39]
  ADCY1 (100998237): adenylate cyclase type 1 [K08041; EC 4.6.1.1]
  PLCB1 (100998763): 1-phosphatidylinositol 4,5-bisphosphate phosphodiesterase beta-1 isoform X1 [K05858; EC 3.1.4.11]
  VASP (100998840): vasodilator-stimulated phosphoprotein isoform X1 [K06274]
  PLCB4 (100999120): 1-phosphatidylinositol 4,5-bisphosphate phosphodiesterase beta-4 isoform X5 [K05858; EC 3.1.4.11]
  101000142: cytosolic phospholipase A2 beta [K16342; EC 3.1.1.4]
  AKT1 (101000402): RAC-alpha serine/threonine-protein kinase isoform X1 [K04456; EC 2.7.11.1]
  PIK3R6 (101000692): phosphoinositide 3-kinase regulatory subunit 6 isoform X1 [K21290]
  ADCY7 (101000833): adenylate cyclase type 7 isoform X1 [K08047; EC 4.6.1.1]
  MAPK12 (101001103): mitogen-activated protein kinase 12 isoform X2 [K04441; EC 2.7.11.24]
  ITPR3 (101001272): inositol 1,4,5-trisphosphate receptor type 3 isoform X1 [K04960]
  PIK3R5 (101001384): phosphoinositide 3-kinase regulatory subunit 5 isoform X1 [K21290]
  RAP1A (101002054): ras-related protein Rap-1A isoform X1 [K04353]
  PIK3CD (101002278): LOW QUALITY PROTEIN: phosphatidylinositol 4,5-bisphosphate 3-kinase catalytic subunit delta isoform [K00922; EC 2.7.1.153]
  MAPK11 (101002393): mitogen-activated protein kinase 11 [K04441; EC 2.7.11.24]
  PLA2G4E (101002468): cytosolic phospholipase A2 epsilon [K16342; EC 3.1.1.4]
  PLA2G4D (101002819): cytosolic phospholipase A2 delta [K16342; EC 3.1.1.4]
  PIK3R3 (101002971): phosphatidylinositol 3-kinase regulatory subunit gamma isoform X1 [K02649]
  ROCK2 (101003099): rho-associated protein kinase 2 isoform X5 [K17388; EC 2.7.11.39]
  F2 (101003685): prothrombin [K01313; EC 3.4.21.5]
  FYN (101003717): tyrosine-protein kinase Fyn isoform X1 [K05703; EC 2.7.10.2]
  PLCG2 (101004091): 1-phosphatidylinositol 4,5-bisphosphate phosphodiesterase gamma-2 isoform X1 [K05859; EC 3.1.4.11]
  PLA2G4C (101004198): cytosolic phospholipase A2 gamma [K16342; EC 3.1.1.4]
  RASGRP1 (101004206): RAS guanyl-releasing protein 1 isoform X1 [K04350]
  FCER1G (101004255): high affinity immunoglobulin epsilon receptor subunit gamma [K07983]
  ADCY9 (101004325): adenylate cyclase type 9 isoform X2 [K08049; EC 4.6.1.1]
  COL1A1 (101004530): collagen alpha-1(I) chain isoform X1 [K06236]
  PIK3CA (101004976): phosphatidylinositol 4,5-bisphosphate 3-kinase catalytic subunit alpha isoform isoform X1 [K00922; EC 2.7.1.153]
  ITGB1 (101005052): integrin beta-1 isoform X2 [K05719]
  SNAP23 (101005380): synaptosomal-associated protein 23 isoform X2 [K08508]
  COL1A2 (101005809): collagen alpha-2(I) chain [K06236]
  ADCY3 (101006469): adenylate cyclase type 3 isoform X1 [K08043; EC 4.6.1.1]
  ADCY2 (101006754): adenylate cyclase type 2 isoform X1 [K08042; EC 4.6.1.1]
  MAPK3 (101006756): mitogen-activated protein kinase 3 isoform X1 [K04371; EC 2.7.11.24]
  101006785: guanine nucleotide-binding protein G(s) subunit alpha [K04632]
  101006944: LOW QUALITY PROTEIN: guanylate cyclase soluble subunit beta-2-like [K12319; EC 4.6.1.2]
  ADCY8 (101007115): adenylate cyclase type 8 isoform X3 [K08048; EC 4.6.1.1]
  MYLK4 (101007177): myosin light chain kinase family member 4 isoform X1 [K00907; EC 2.7.11.18]
  PLA2G4F (101007440): cytosolic phospholipase A2 zeta [K16342; EC 3.1.1.4]
  101007826: amyloid beta A4 precursor protein-binding family B member 1-interacting protein [K17704]
  BTK (101008275): tyrosine-protein kinase BTK isoform X1 [K07370; EC 2.7.10.2]
  GP5 (101008458): platelet glycoprotein V [K06260]
  PIK3CB (101008699): phosphatidylinositol 4,5-bisphosphate 3-kinase catalytic subunit beta isoform isoform X1 [K00922; EC 2.7.1.153]
  ADCY6 (101008785): adenylate cyclase type 6 isoform X3 [K08046; EC 4.6.1.1]
  ITGA2B (101009395): integrin alpha-IIb [K06476]
  101009613: P2X purinoceptor 1 [K05215]
  101009767: talin [K06271]
  FCGR2A (101009922): low affinity immunoglobulin gamma Fc region receptor II-a isoform X1 [K06472]
  PIK3R2 (101009981): phosphatidylinositol 3-kinase regulatory subunit beta [K02649]
  PLCB2 (101010000): 1-phosphatidylinositol 4,5-bisphosphate phosphodiesterase beta-2 isoform X4 [K05858; EC 3.1.4.11]
  GNA13 (101010815): guanine nucleotide-binding protein subunit alpha-13 isoform X1 [K04639]
  GNAI3 (101011013): guanine nucleotide-binding protein G(i) subunit alpha [K04630]
  PTGIR (101011187): prostacyclin receptor [K04263]
  GNAI2 (101011251): guanine nucleotide-binding protein G(i) subunit alpha-2 isoform X1 [K04630]
  GP6 (101011420): platelet glycoprotein VI [K06264]
  VWF (101011576): von Willebrand factor isoform X1 [K03900]
  MAPK1 (101012041): mitogen-activated protein kinase 1 [K04371; EC 2.7.11.24]
  ITGB3 (101012095): integrin beta-3 [K06493]
  MYLK3 (101012839): myosin light chain kinase 3 isoform X1 [K00907; EC 2.7.11.18]
  PLCB3 (101012903): 1-phosphatidylinositol 4,5-bisphosphate phosphodiesterase beta-3 [K05858; EC 3.1.4.11]
  RAP1B (101013495): ras-related protein Rap-1b isoform X1 [K07836]
  ARHGEF12 (101013535): rho guanine nucleotide exchange factor 12 isoform X1 [K07532]
  P2RY1 (101013662): P2Y purinoceptor 1 [K04270]
  ARHGEF1 (101013796): rho guanine nucleotide exchange factor 1 isoform X5 [K12330]
  ITGA2 (101014159): integrin alpha-2 [K06481]
  PPP1CA (101014342): serine/threonine-protein phosphatase PP1-alpha catalytic subunit [K06269; EC 3.1.3.16]
  GUCY1A2 (101014715): guanylate cyclase soluble subunit alpha-2 [K12318; EC 4.6.1.2]
  ADCY5 (101014828): adenylate cyclase type 5 [K08045; EC 4.6.1.1]
  F2R (101014878): proteinase-activated receptor 1 [K03914]
  FERMT3 (101015306): fermitin family homolog 3 isoform X1 [K17084]
  101015341: myosin regulatory light chain 12 [K12757]
  PPP1CB (101016118): serine/threonine-protein phosphatase PP1-beta catalytic subunit isoform X2 [K06269; EC 3.1.3.16]
  101016648: myosin regulatory light chain 12 [K12757]
  MYLK (101016979): myosin light chain kinase, smooth muscle isoform X1 [K00907; EC 2.7.11.18]
  FGB (101017243): fibrinogen beta chain [K03904]
  ITPR1 (101017317): inositol 1,4,5-trisphosphate receptor type 1 isoform X1 [K04958]
  FGA (101017602): LOW QUALITY PROTEIN: fibrinogen alpha chain [K03903]
  FGG (101017958): fibrinogen gamma chain isoform X2 [K03905]
  LCP2 (101017970): lymphocyte cytosolic protein 2 [K07361]
  PIK3CG (101018542): phosphatidylinositol 4,5-bisphosphate 3-kinase catalytic subunit gamma isoform isoform X1 [K21289; EC 2.7.1.153]
  ADAMTS13 (101018650): A disintegrin and metalloproteinase with thrombospondin motifs 13 [K08627; EC 3.4.24.87]
  MYLK2 (101018714): myosin light chain kinase 2, skeletal/cardiac muscle [K00907; EC 2.7.11.18]
  TLN1 (101018767): talin-1 isoform X2 [K06271]
  P2RY12 (101019577): P2Y purinoceptor 12 [K04298]
  TBXAS1 (101020071): thromboxane-A synthase isoform X4 [K01832; EC 5.3.99.5]
  ARHGAP35 (101020203): rho GTPase-activating protein 35 [K05732]
  PRKCZ (101020378): protein kinase C zeta type [K18952; EC 2.7.11.13]
  GNAI1 (101020528): guanine nucleotide-binding protein G(i) subunit alpha-1 isoform X1 [K04630]
  PRKACA (101020553): cAMP-dependent protein kinase catalytic subunit alpha isoform X2 [K04345; EC 2.7.11.11]
  ADCY4 (101021139): adenylate cyclase type 4 isoform X1 [K08044; EC 4.6.1.1]
  PPP1R12A (101021299): protein phosphatase 1 regulatory subunit 12A isoform X3 [K06270]
  PRKG2 (101021599): cGMP-dependent protein kinase 2 isoform X1 [K19477; EC 2.7.11.12]
  STIM1 (101022395): stromal interaction molecule 1 isoform X3 [K16059]
  F2RL3 (101023014): proteinase-activated receptor 4 [K04236]
  PTGS1 (101023112): prostaglandin G/H synthase 1 isoform X1 [K00509; EC 1.14.99.1]
  ITPR2 (101023200): inositol 1,4,5-trisphosphate receptor type 2 isoform X1 [K04959]
  ORAI1 (101023431): calcium release-activated calcium channel protein 1 [K16056]
  RHOA (101023586): transforming protein RhoA isoform X1 [K04513]
  VAMP8 (101023919): vesicle-associated membrane protein 8 [K08512]
  GNAQ (101024177): guanine nucleotide-binding protein G(q) subunit alpha isoform X2 [K04634]
  MAPK14 (101024189): mitogen-activated protein kinase 14 isoform X1 [K04441; EC 2.7.11.24]
  GUCY1B1 (101024208): guanylate cyclase soluble subunit beta-1 isoform X1 [K12319; EC 4.6.1.2]
  GP1BA (101024528): LOW QUALITY PROTEIN: platelet glycoprotein Ib alpha chain [K06261]
  MAPK13 (101024771): mitogen-activated protein kinase 13 [K04441; EC 2.7.11.24]
  SYK (101024880): tyrosine-protein kinase SYK isoform X6 [K05855; EC 2.7.10.2]
  NOS3 (101024888): LOW QUALITY PROTEIN: nitric oxide synthase, endothelial [K13242; EC 1.14.13.39]
  GP9 (101025072): platelet glycoprotein IX [K06263]
  PRKCI (101025097): protein kinase C iota type isoform X1 [K06069; EC 2.7.11.13]
  COL3A1 (101025205): collagen alpha-1(III) chain [K19720]
  SRC (101025530): proto-oncogene tyrosine-protein kinase Src isoform X1 [K05704; EC 2.7.10.2]
  PPP1CC (101025668): serine/threonine-protein phosphatase PP1-gamma catalytic subunit [K06269; EC 3.1.3.16]
  LYN (101025874): tyrosine-protein kinase Lyn isoform X2 [K05854; EC 2.7.10.2]
  TBXA2R (101025964): LOW QUALITY PROTEIN: thromboxane A2 receptor [K04264]
  PLA2G4A (101026142): cytosolic phospholipase A2 [K16342; EC 3.1.1.4]
  PRKACB (101026251): cAMP-dependent protein kinase catalytic subunit beta isoform X15 [K04345; EC 2.7.11.11]
  PRKACG (101026282): cAMP-dependent protein kinase catalytic subunit gamma [K04345; EC 2.7.11.11]
  ACTB (101026869): actin, cytoplasmic 1 [K05692]
  GUCY1A1 (103884727): guanylate cyclase soluble subunit alpha-1 isoform X1 [K12318; EC 4.6.1.2]
  103887915: guanine nucleotide-binding protein G(s) subunit alpha [K04632]
  GP1BB (103888219): platelet glycoprotein Ib beta chain isoform X2 [K06262]
  110741987: LOW QUALITY PROTEIN: actin-like [K05692]
  116268521: talin [K06271]
  P2RX1 (116270998): P2X purinoceptor 1 [K05215]

[Compounds on the reference map, across all species]
ATP; ADP; Calcium cation; Diacylglycerol; Arachidonate; Prostaglandin H2; Nitric oxide; 3',5'-Cyclic AMP; 3',5'-Cyclic GMP; D-myo-Inositol 1,4,5-trisphosphate; Prostaglandin I2; Thromboxane A2; Prostaglandin G2; Phosphatidylinositol-3,4,5-trisphosphate

[Related pathways]
  Arachidonic acid metabolism; Rap1 signaling pathway; Calcium signaling pathway; PI3K-Akt signaling pathway; Complement and coagulation cascades; Renal cell carcinoma
